MapMan bin: Photosynthesis > photorespiration > glycerate kinase
Species: Malus domestica
Database: MapMan bin assignment (PLAZA 5.0)
Identifier: 1.3.7
Parent bin: Photosynthesis > photorespiration

Genes assigned to this bin (1):
- MD17G1198400
